# Neuroactive ligand signaling - Lepisosteus oculatus (spotted gar)
KEGG pathway loc04082
Organism: Lepisosteus oculatus (spotted gar) (Eukaryotes > Animals > Fishes > other Actinopterygii)
Genes are placed on KEGG's reference pathway by orthology. The organism may not use every step.
Class: Environmental Information Processing > Signaling molecules and interaction

[Interactions and regulation (reference wiring, genes placed by orthology)]
  Key: -> activation, -| inhibition, => induced expression, =| repressed expression, --- binding, -+- dissociation, ..> indirect effect, -/- lost interaction, ... state change.
  L-Glutamate is linked to grm1/grm5b, grm2 group (grm2, grm3, grm4, grm6a, grm7, grm8a), grin3a group (grin3a, grin3bb, grin1a, grin2aa, grin2cb, 102690491 [GRIN2B]), gria1a group (gria1a, gria2b, gria3b, gria4a), grik1a group (grik1a, grik2, grik3, grik4, grik5) and slc1a2 group (slc1a2, slc1a3a, slc1a6, slc1a7, 102691675 [SLC1A1], 102685701 [SLC1A2], 102684566 [SLC1A7]) (relation type not given)
  grm1/grm5b -> 102686598 [GNAQ]; gnas
  102686598 [GNAQ] -> plcb4a/plcb1/plcb2
  plcb4a/plcb1/plcb2 is linked to prkcab/prkcb via Diacylglycerol
  gnas -> adcy1 group (adcy1, adcy2, adcy3a, adcy5, adcy6a, adcy7, adcy8, adcy9a, 102694194 [ADCY8])
  adcy1 group is linked to prkaca/prkacba via 3',5'-Cyclic AMP
  grm2 group -> gnb5 group (gnb5, gnai3, gnai2, gnai1, gnao1a, gnb1a, gnb3a, gng3, gng5, gng7, gng10, gngt2b, gng2, gnb4, gng8, 102693247 [GNG4], 102694494 [GNGT1])
  gnb5 group -| adcy2 group (adcy1, adcy2, adcy3a, adcy5, adcy6a, adcy7, adcy8, adcy9a, 102694194 [ADCY8], 102698397 [GABRR])
  Calcium cation/Sodium cation is linked to grin3a group (relation type not given)
  Sodium cation is linked to gria1a group (relation type not given)
  L-Adrenaline/L-Noradrenaline is linked to adra1d/adra1b/adra1aa, adrb1/adrb2a, adra2a group (adra2a, adra2b, adra2db, adra2c) and slc6a2 (relation type not given)
  adra1d/adra1b/adra1aa -> 102688480 [GNA11]/102686598 [GNAQ]
  102688480 [GNA11]/102686598 [GNAQ] -> plcb4a/plcb1/plcb2
  adra2a group -> gnb5 group
  gnb5 group -| adcy1 group
  adrb1/adrb2a -> gnas
  L-Adrenaline/L-Noradrenaline is linked to slc18a2/slc18a1 (relation type not given)
  Sodium cation/Calcium cation is linked to grik1a group (relation type not given)
  L-Glutamate is linked to slc17a6/slc17a8 (relation type not given)
  Histamine is linked to hrh1, 102686950 [HRH2] and hrh3/hrh4 (relation type not given)
  hrh3/hrh4 -> gnb5 group
  102686950 [HRH2] -> gnas
  hrh1 -> 102688480 [GNA11]/102686598 [GNAQ]
  Histamine is linked to slc18a2/slc18a1 (relation type not given)
  4-Aminobutanoate is linked to gabbr2, gabra1 group (gabra1, gabra6b, gabra5, gabra3, gabra4, gabra2a, gabrb1, gabrb3, gabrb2, gabrd, gabrg1, gabrg2, gabrg3, gabrzb, gabrb4, 102698397 [GABRR]) and slc6a1b group (slc6a1b, slc6a11b, 102683526 [SLC6A1], 102697602 [SLC6A12]) (relation type not given)
  gabbr2 -> gnb5 group
  Glycine is linked to glra1/glrbb/glra3 and slc6a5/slc6a9 (relation type not given)
  Cl- is linked to glra1/glrbb/glra3 (relation type not given)
  ATP/ADP/UTP is linked to p2ry1 group (p2ry1, p2ry2, p2ry4, p2ry6, 102688478 [P2RY1]) (relation type not given)
  p2ry1 group -> 102688480 [GNA11]/102686598 [GNAQ]
  Acetylcholine is linked to chrm1/chrm3/chrm5b, chrm2a/chrm4a and chrna3 group (chrna3, chrna4, chrnb5a, chrnb4, chrna6) (relation type not given)
  chrm2a/chrm4a -> gnb5 group
  chrm1/chrm3/chrm5b -> 102688480 [GNA11]/102686598 [GNAQ]
  ADP/UDP-glucose is linked to 102685549 [P2RY12] (relation type not given)
  102685549 [P2RY12] -> gnb5 group
  ATP is linked to p2rx2 group (p2rx2, p2rx3, p2rx4b, p2rx5) (relation type not given)
  ATP is linked to 107076769 [ADORA1]/107077773 [ADORA3] (relation type not given)
  107076769 [ADORA1]/107077773 [ADORA3] -> gnas
  Adenosine is linked to adora2aa/adora2b (relation type not given)
  adora2aa/adora2b -> gnb5 group
  Sodium cation/Calcium cation is linked to p2rx2 group (relation type not given)
  ache is linked to chata via Choline
  chata is linked to slc18a3a via Acetylcholine
  Sodium cation/Calcium cation is linked to chrna3 group (relation type not given)
  pomca -> mc3r/mc4r
  mc3r/mc4r -> gnas
  ATP is linked to slc17a9b (relation type not given)
  Dopamine is linked to drd1, drd2a group (drd2a, drd3, drd4b, drd4-rs, 102690912 [DRD2]) and slc6a3 (relation type not given)
  drd1 -> 102686598 [GNAQ]
  drd2a group -> gnb5 group
  gnb5 group -| adcy5
  gnal/gnas -> adcy5
  adcy5 is linked to prkaca/prkacba via 3',5'-Cyclic AMP
  Dopamine is linked to slc18a2/slc18a1 (relation type not given)
  agrp -| mc3r/mc4r
  pomca -> ogfrl1 group (ogfrl1, ogfr, oprd1b, oprk1, oprl1, oprm1)
  ogfrl1 group -> gnb5 group
  pdyn -> ogfrl1 group
  penkb -> ogfrl1 group
  pnoc -> ogfrl1 group
  tac1 -> tacr1a
  tacr1a -> 102688480 [GNA11]/102686598 [GNAQ]
  Serotonin is linked to htr2b/htr2a/102690200 [HTR2], htr6, htr1d group (htr1d, htr1b, htr1fb, htr1aa, htr1e, htr5a, 102686197 [HTR1], 102687357 [HTR1], 102693902 [HTR5]), htr3b/102689742 [HTR3]/102695609 [HTR3] and slc6a4b/slc6a4a (relation type not given)
  htr1d group -> gnb5 group
  htr6 -> gnas
  htr2b/htr2a/102690200 [HTR2] -> 102688480 [GNA11]/102686598 [GNAQ]
  tac1 -> tacr2
  tacr2 -> 102688480 [GNA11]/102686598 [GNAQ]
  tacr3 -> 102688480 [GNA11]/102686598 [GNAQ]
  Sodium cation is linked to htr3b/102689742 [HTR3]/102695609 [HTR3] (relation type not given)
  Serotonin is linked to slc18a2/slc18a1 (relation type not given)

[Genes]
  chata (102697876): choline O-acetyltransferase [K00623; EC 2.3.1.6]
  ache (102697143): acetylcholinesterase [K01049; EC 3.1.1.7]
  prkcab (102683741): protein kinase C alpha type isoform X2 [K02677; EC 2.7.11.13]
  chrm1 (102697130): muscarinic acetylcholine receptor M1 [K04129]
  chrm2a (102697102): muscarinic acetylcholine receptor M2 [K04130]
  chrm3 (102696792): muscarinic acetylcholine receptor M3 isoform X1 [K04131]
  chrm4a (102692176): muscarinic acetylcholine receptor M4 isoform X1 [K04132]
  chrm5b (102689322): muscarinic acetylcholine receptor M5 [K04133]
  adra1aa (102690375): adrenergic receptor alpha-1A [K04135]
  adra1b (102682711): adrenergic receptor alpha-1B [K04136]
  adra1d (102697541): adrenergic receptor alpha-1D [K04137]
  adra2a (102689792): adrenergic receptor alpha-2A [K04138]
  adra2b (102692253): adrenergic receptor alpha-2B [K04139]
  adra2db (102694090): adrenergic receptor alpha-2C [K04140]
  adra2c (102695778): adrenergic receptor alpha-2C [K04140]
  adrb1 (102691081): adrenergic receptor beta-1 [K04141]
  adrb2a (102698011): adrenergic receptor beta-2 [K04142]
  drd1 (102684795): dopamine receptor D1 [K04144]
  drd2a (102683484): dopamine receptor D2 [K04145]
  102690912: dopamine receptor D2 [K04145]
  drd3 (102695188): dopamine receptor D3 [K04146]
  drd4b (102686099): dopamine receptor D4 [K04147]
  drd4-rs (102691939): dopamine receptor D4 [K04147]
  hrh1 (102689866): histamine receptor H1 [K04149]
  102686950: histamine H2 receptor-like [K04150]
  hrh3 (102682872): histamine receptor H3 [K04151]
  hrh4 (102685332): histamine receptor H3 [K04151]
  hrh3 (102692163): histamine receptor H3 [K04151]
  htr1d (102684994): 5-hydroxytryptamine receptor 1 [K04153]
  102686197: 5-hydroxytryptamine receptor 1 [K04153]
  htr1b (102686864): 5-hydroxytryptamine receptor 1 [K04153]
  htr1fb (102687044): 5-hydroxytryptamine receptor 1 [K04153]
  102687357: 5-hydroxytryptamine receptor 1 [K04153]
  htr1aa (102691662): 5-hydroxytryptamine receptor 1 [K04153]
  htr1e (102692256): 5-hydroxytryptamine receptor 1 [K04153]
  102690200: 5-hydroxytryptamine receptor 2 [K04157]
  htr2b (102694312): 5-hydroxytryptamine receptor 2 [K04157]
  htr2a (102696873): 5-hydroxytryptamine receptor 2 [K04157]
  htr5a (102683812): 5-hydroxytryptamine receptor 5 [K04161]
  102693902: 5-hydroxytryptamine receptor 5 [K04161]
  htr6 (102683075): 5-hydroxytryptamine receptor 6 [K04162]
  mc3r (102692104): melanocortin 3 receptor [K04201]
  mc4r (102686557): melanocortin 4 receptor [K04202]
  oprd1b (102689527): delta-type opioid receptor [K04213]
  oprk1 (102697042): kappa-type opioid receptor [K04214]
  oprm1 (102683204): mu-type opioid receptor [K04215]
  oprl1 (102685013): nociceptin receptor [K04216]
  tacr1a (102682349): tachykinin receptor 1 [K04222]
  tacr2 (102688158): tachykinin receptor 2 [K04223]
  tacr3 (102683444): tachykinin receptor 3 [K04224]
  107076769: adenosine receptor A1-like [K04265]
  adora2aa (102694120): adenosine receptor A2a [K04266]
  adora2b (102692578): adenosine receptor A2b [K04267]
  107077773: adenosine receptor A3 [K04268]
  p2ry2 (102683577): P2Y purinoceptor 2 [K04269]
  102688478: P2Y purinoceptor 1 [K04270]
  p2ry1 (102689489): P2Y purinoceptor 1 [K04270]
  p2ry4 (102682438): P2Y purinoceptor 4 [K04271]
  p2ry6 (102692794): P2Y purinoceptor 6 [K04272]
  102685549: P2Y purinoceptor 12 [K04298]
  prkaca (102686951): cAMP-dependent protein kinase catalytic subunit alpha isoform X1 [K04345; EC 2.7.11.11]
  prkacba (102688918): cAMP-dependent protein kinase catalytic subunit beta isoform X1 [K04345; EC 2.7.11.11]
  gnao1a (102691646): guanine nucleotide-binding protein G(o) subunit alpha [K04534]
  gnb1a (102688414): guanine nucleotide-binding protein G(I)/G(S)/G(T) subunit beta-1 [K04536]
  gnb4 (102696470): guanine nucleotide-binding protein subunit beta-4 [K04538]
  gnb5 (102686407): guanine nucleotide-binding protein subunit beta-5 [K04539]
  gng3 (102693860): guanine nucleotide-binding protein G(I)/G(S)/G(O) subunit gamma-3 [K04540]
  102693247: guanine nucleotide-binding protein G(I)/G(S)/G(O) subunit gamma-4 isoform X1 [K04541]
  gng5 (102688800): guanine nucleotide-binding protein G(I)/G(S)/G(O) subunit gamma-5 [K04542]
  gng7 (102685563): guanine nucleotide-binding protein G(I)/G(S)/G(O) subunit gamma-7 [K04543]
  gng8 (102689583): guanine nucleotide-binding protein G(I)/G(S)/G(O) subunit gamma-8 [K04544]
  gng10 (102693272): guanine nucleotide-binding protein G(I)/G(S)/G(O) subunit gamma-10 [K04545]
  102694494: guanine nucleotide-binding protein G(T) subunit gamma-T1-like [K04548]
  gngt2b (102683202): guanine nucleotide-binding protein G(I)/G(S)/G(O) subunit gamma-T2 [K04549]
  grm1 (102687262): metabotropic glutamate receptor 1 [K04603]
  grm5b (102695448): metabotropic glutamate receptor 5 [K04604]
  grm2 (102696505): metabotropic glutamate receptor 2 [K04605]
  grm3 (102688659): metabotropic glutamate receptor 3 [K04606]
  grm4 (102697869): metabotropic glutamate receptor 4 [K04607]
  grm6a (102693397): metabotropic glutamate receptor 6 [K04608]
  grm7 (102684792): metabotropic glutamate receptor 7 [K04609]
  grm8a (102690608): metabotropic glutamate receptor 8 [K04610]
  gabbr2 (102682789): gamma-aminobutyric acid type B receptor [K04615]
  gnai3 (102690587): guanine nucleotide-binding protein G(k) subunit alpha [K04630]
  gnai2 (102693211): guanine nucleotide-binding protein G(i) subunit alpha-2 [K04630]
  gnai1 (102698552): guanine nucleotide-binding protein G(i) subunit alpha-1 [K04630]
  gnas (102686575): guanine nucleotide-binding protein G(s) subunit alpha [K04632]
  gnal (102682577): guanine nucleotide-binding protein G(olf) subunit alpha [K04633]
  102686598: guanine nucleotide-binding protein G(q) subunit alpha isoform X1 [K04634]
  102688480: guanine nucleotide-binding protein subunit alpha-11 [K04635]
  chrna3 (102685799): nicotinic acetylcholine receptor alpha-3 [K04805]
  chrna4 (102687050): nicotinic acetylcholine receptor alpha-4 [K04806]
  chrna6 (102693687): nicotinic acetylcholine receptor alpha-6 [K04808]
  chrnb5a (102693884): nicotinic acetylcholine receptor beta-2 [K04813]
  chrnb4 (102685594): nicotinic acetylcholine receptor beta-4 [K04815]
  htr3b (102683895): 5-hydroxytryptamine receptor 3B [K04819]
  102689742: 5-hydroxytryptamine receptor 3E-like [K04819]
  102695609: 5-hydroxytryptamine receptor 3C-like [K04819]
  102683526: solute carrier family 6 (neurotransmitter transporter, GABA) member 1 [K05034]
  slc6a1b (102690331): solute carrier family 6 (neurotransmitter transporter, GABA) member 1 [K05034]
  slc6a2 (102687925): solute carrier family 6 (neurotransmitter transporter, noradrenalin) member 2 [K05035]
  slc6a3 (102685205): solute carrier family 6 (neurotransmitter transporter, dopamine) member 3 [K05036]
  slc6a4b (102693976): solute carrier family 6 (neurotransmitter transporter, serotonin) member 4 [K05037]
  slc6a4a (102695889): solute carrier family 6 (neurotransmitter transporter, serotonin) member 4 [K05037]
  slc6a5 (102686712): solute carrier family 6 (neurotransmitter transporter, glycine) member 5/9 [K05038]
  slc6a9 (102695211): solute carrier family 6 (neurotransmitter transporter, glycine) member 5/9 [K05038]
  slc6a11b (102690537): solute carrier family 6 (neurotransmitter transporter, GABA) member 11 [K05044]
  102697602: sodium- and chloride-dependent GABA transporter 2-like [K05045]
  gabra1 (102682569): gamma-aminobutyric acid receptor subunit alpha [K05175]
  gabra6b (102694413): gamma-aminobutyric acid receptor subunit alpha [K05175]
  gabra5 (102694967): gamma-aminobutyric acid receptor subunit alpha [K05175]
  gabra3 (102697743): gamma-aminobutyric acid receptor subunit alpha [K05175]
  gabra4 (102699013): gamma-aminobutyric acid receptor subunit alpha [K05175]
  gabra2a (102699208): gamma-aminobutyric acid receptor subunit alpha [K05175]
  gabrb1 (102687690): gamma-aminobutyric acid receptor subunit beta [K05181]
  gabrb3 (102694245): gamma-aminobutyric acid receptor subunit beta [K05181]
  gabrb2 (102694607): gamma-aminobutyric acid receptor subunit beta [K05181]
  gabrd (102688207): gamma-aminobutyric acid receptor subunit delta [K05184]
  gabrg1 (102682300): gamma-aminobutyric acid receptor subunit gamma [K05186]
  gabrg2 (102682368): gamma-aminobutyric acid receptor subunit gamma [K05186]
  gabrg3 (107079478): gamma-aminobutyric acid receptor subunit gamma [K05186]
  gabrzb (102687421): gamma-aminobutyric acid receptor subunit pi [K05189]
  102698397: gamma-aminobutyric acid receptor subunit rho-3-like isoform X1 [K05190]
  gabrb4 (102690809): gamma-aminobutyric acid receptor subunit theta [K05192]
  glra1 (102684263): glycine receptor subunit alpha-1 isoform X3 [K05193]
  glra3 (102688771): glycine receptor alpha-3 [K05195]
  glrbb (102688709): glycine receptor subunit beta isoform X1 [K05196]
  gria1a (102693889): glutamate receptor 1 [K05197]
  gria2b (102688092): glutamate receptor 2 [K05198]
  gria3b (102684137): glutamate receptor 3 [K05199]
  gria4a (102694201): glutamate receptor 4 [K05200]
  grik1a (102695840): glutamate receptor, ionotropic kainate 1 [K05201]
  grik2 (102687609): glutamate receptor, ionotropic kainate 2 [K05202]
  grik3 (102686878): glutamate receptor, ionotropic kainate 3 [K05203]
  grik4 (102684294): glutamate receptor, ionotropic kainate 4 [K05204]
  grik5 (102683833): glutamate receptor, ionotropic kainate 5 [K05205]
  grin1a (102691168): glutamate receptor ionotropic, NMDA 1 [K05208]
  grin2aa (102685678): glutamate receptor ionotropic, NMDA 2A [K05209]
  102690491: glutamate receptor ionotropic, NMDA 2B [K05210]
  grin2cb (102695406): glutamate receptor ionotropic, NMDA 2C [K05211]
  grin3a (102686113): glutamate receptor ionotropic, NMDA 3A [K05213]
  grin3bb (102682866): glutamate receptor ionotropic, NMDA 3B [K05214]
  p2rx2 (102692783): P2X purinoceptor 2 [K05216]
  p2rx3 (102693432): P2X purinoceptor 3 [K05217]
  p2rx4b (102693324): P2X purinoceptor 4 [K05218]
  p2rx5 (102691769): P2X purinoceptor 5 [K05219]
  pomca (102689241): pro-opiomelanocortin [K05228]
  agrp (102694183): agouti-related protein-like [K05231]
  tac1 (102696723): protachykinin-1 isoform X1 [K05239]
  102691675: excitatory amino acid transporter 3-like isoform X1 [K05612]
  slc1a2 (102682813): solute carrier family 1 (glial high affinity glutamate transporter), member 2 [K05613]
  102685701: solute carrier family 1 (glial high affinity glutamate transporter), member 2 [K05613]
  slc1a3a (102695379): solute carrier family 1 (glial high affinity glutamate transporter), member 3 [K05614]
  slc1a6 (102690357): solute carrier family 1 (high affinity glutamate/aspartate transporter), member 6 [K05617]
  102684566: solute carrier family 1 (glutamate transporter), member 7 [K05618]
  slc1a7 (102695154): solute carrier family 1 (glutamate transporter), member 7 [K05618]
  plcb4a (102682149): 1-phosphatidylinositol 4,5-bisphosphate phosphodiesterase beta-4 isoform X1 [K05858; EC 3.1.4.11]
  plcb1 (102682351): 1-phosphatidylinositol 4,5-bisphosphate phosphodiesterase beta-1 [K05858; EC 3.1.4.11]
  plcb2 (102691284): 1-phosphatidylinositol 4,5-bisphosphate phosphodiesterase beta-2 isoform X1 [K05858; EC 3.1.4.11]
  gnb3a (102699060): guanine nucleotide-binding protein G(I)/G(S)/G(T) subunit beta-3 [K07825]
  gng2 (102682571): guanine nucleotide-binding protein G(I)/G(S)/G(O) subunit gamma-2 [K07826]
  adcy1 (102692556): adenylate cyclase type 1 [K08041; EC 4.6.1.1]
  adcy2 (102696921): adenylate cyclase type 2 isoform X1 [K08042; EC 4.6.1.1]
  adcy3a (102683703): adenylate cyclase type 3 isoform X1 [K08043; EC 4.6.1.1]
  adcy5 (102689480): adenylate cyclase type 5 isoform X1 [K08045; EC 4.6.1.1]
  adcy6a (102693411): adenylate cyclase type 6 isoform X1 [K08046; EC 4.6.1.1]
  adcy7 (102689559): adenylate cyclase type 7 isoform X1 [K08047; EC 4.6.1.1]
  adcy8 (102685748): adenylate cyclase type 8 isoform X1 [K08048; EC 4.6.1.1]
  102694194: adenylate cyclase type 8-like isoform X1 [K08048; EC 4.6.1.1]
  adcy9a (102695743): adenylate cyclase type 9 [K08049; EC 4.6.1.1]
  slc18a2 (102692401): MFS transporter, DHA1 family, solute carrier family 18 (vesicular amine transporter), member A1/2 [K08155]
  slc18a1 (102695707): MFS transporter, DHA1 family, solute carrier family 18 (vesicular amine transporter), member A1/2 [K08155]
  slc17a6 (102687527): MFS transporter, ACS family, solute carrier family 17 (sodium-dependent inorganic phosphate cotransporter), member 6/7/8 [K12302]
  slc17a8 (102692552): MFS transporter, ACS family, solute carrier family 17 (sodium-dependent inorganic phosphate cotransporter), member 6/7/8 [K12302]
  slc17a9b (102682534): MFS transporter, ACS family, solute carrier family 17 (sodium-dependent inorganic phosphate cotransporter), member 9 [K12303]
  slc18a3a (102682837): MFS transporter, DHA1 family, solute carrier family 18 (vesicular acetylcholine transporter), member A3 [K14636]
  pdyn (102689081): proenkephalin-B [K15840]
  penkb (102691615): proenkephalin-A [K18832]
  prkcb (102689943): protein kinase C beta type [K19662; EC 2.7.11.13]
  pnoc (102685496): prepronociceptin [K25696]
  ogfrl1 (102690760): opioid growth factor receptor [K27951]
  ogfr (102693380): opioid growth factor receptor [K27951]
